Polypeptide chain elongation in Trypanosoma conorhini

Class: Protein biosynthesis. Proteins placed by automatic annotation (unreviewed entries).

Other members. Genes: Tco025E_06165 (A0A3R7RUW6)
